Aquaporin-3 (Aqp3, UniProt Q9WTJ3)

Organism: Mus musculus

Function
Water channel required to promote glycerol permeability and water transport across cell membranes. Acts as a glycerol transporter in skin and plays an important role in regulating SC (stratum corneum) and epidermal glycerol content. Involved in skin hydration, wound healing, and tumorigenesis. Provides kidney medullary collecting duct with high permeability to water, thereby permitting water to move in the direction of an osmotic gradient. Slightly permeable to urea and may function as a water and urea exit mechanism in antidiuresis in collecting duct cells. It may play an important role in gastrointestinal tract water transport and in glycerol metabolism.